Chlorella Ohadii GEM (fayazsoleymani/c_ohadii_GEM): sphingolipid biosynthesis (plants)
Organism: Chlorella ohadii
6 reactions and 7 genes.
The model file names no subsystems; reactions are grouped by the subsystem or pathway that their identifiers have in BiGG, VMH, KEGG or MetaCyc, so a group may be only a fragment of its pathway.

- 2 FERROCYTOCHROME-B5 + Glucosyl-acyl-sphinganines + 2 H+ + oxygen => 2 FERRICYTOCHROME-B5 + Glucosyl-acyl-sphingosines + 2 H2O in the endoplasmicReticulum. D-glucosyl-N-acylsphinganine 4-desaturase (EC 1.14.19.17), encoded by KAI7840390.1.
- CPD3DJ-82 + ATP => Plant-Ceramide-Phosphate + H+ + ADP in the cytoplasm. ceramide kinase (EC 2.7.1.138), encoded by KAI7843397.1.
- L-1-phosphatidyl-inositols + CPD3DJ-82 => Inositolphosphoryl-Ceramides + DIACYLGLYCEROL in the endoplasmicReticulum. inositolphosphorylceramide synthase, encoded by KAI7839456.1 or KAI7839976.1.
- ATP + sphinganine => sphinganine 1-phosphate + H+ + ADP in the cytoplasm. sphinganine kinase (EC 2.7.1.91), encoded by KAI7836794.1.
- palmitoyl-CoA [endoplasmicReticulum] + H+ [endoplasmicReticulum] + L-serine [endoplasmicReticulum] + 0.000227724 prot_KAI7843526.1 [0] => 3-dehydrosphinganine [endoplasmicReticulum] + CO2 [endoplasmicReticulum] + coenzyme A [endoplasmicReticulum]. serine C-palmitoyltransferase;serine palmitoyltransferase (EC 2.3.1.50), encoded by KAI7838288.1.
- 3-dehydrosphinganine + H+ + NADPH => sphinganine + NADP+ in the endoplasmicReticulum. 3-ketosphinganine reductase;3-dehydrosphinganine reductase;3-ketodihydrosphinganine (C18) reductase;3-ketodihydrosphinganine reductase;3-ketodihydrosphingosine reductase (EC 1.1.1.102), encoded by KAI7846394.1.

Genes: KAI7840390.1, KAI7843397.1, KAI7846394.1, KAI7839456.1, KAI7839976.1, KAI7836794.1, KAI7838288.1